S-adenosyl-L-methionine biosynthesis in Methylocapsa palsarum

Class: Amino-acid biosynthesis. Proteins placed by automatic annotation (unreviewed entries).

Other members. Genes: SAMN05444581_107118 (A0A1I3Z831)
